EMBL GEMs Mycobacterium holsaticum M7: Exchange and demand reactions
Organism: Mycobacterium holsaticum M7
113 reactions.

Boundary reactions, extracellular space, both ways: D-Glucose; H2O; H+; L-Alanine; Chloride; L Arabinitol; Acetaldehyde; N-Acetyl-D-glucosamine; Choline; Phosphate; Acetyl-cystine-bimane; Ammonium; Acetamide; 2-Oxoglutarate; L-Malate; D-Alanine; Glycine; L-Threonine; L-Arginine; Maltose; Amylose (n=300 repeat units, alpha-1,4-glc); L-Lysine; Ornithine; Potassium; L-Proline; Bimane; Butyrate (n-C4:0); Benzoate; Calcium; Choline sulfate; Citrate; Magnesium; Mn2+; Co2+; Zinc; Succinate; CO2; Carbon monoxide; L-Carnitine; Crotonobetaine; Cu2+; Cyanate; O2; L-Glutamate; Cytidine; Decanoate (n-C10:0); Dodecanoate (n-C12:0); 2-Dehydro-3-deoxy-D-gluconate; D-Serine; D-Galacturonate; Octadecanoate (n-C18:0); Octadecenoate (n-C18:1); Tetradecanoate (n-C14:0); Fe2+; Enterochelin; Formamide; D-Fructose; D-Gluconate; D-Glucarate; D-Glucuronate; Glycerol 3-phosphate; D-Glyceraldehyde; Glycine betaine; Glycogen (n=1500 repeat units) (glc alpha 1,4/6 glc); Glycerol; Guanine; Hydrogen sulfide; 3-hydroxycinnamic acid; Protoheme; Hexanesulfonate; 4-Hydroxyphenylacetate; 3-(3-hydroxy-phenyl)propionate; Hypoxanthine; Taurine; L-Idonate; Myo-Inositol; Lactose; D-Malate; Maltoheptaose; Mannotetraose; Molybdate; Undecaprenyl-diphospho-N-acetylmuramoyl-(N-acetylglucosamine)-L-ala-D-glu-meso-2,6-diaminopimeloyl-D-ala-D-ala; Nitrous oxide; Nitrite; Nitrate; Nitric oxide; Undecaprenyl diphosphate galactose-rhamnose-mannose-abequose-acetyl; Octanoate (n-C8:0); Phthiocerol dimycocerosate A (Mtb); (R)-Pantothenate; Phenylpropanoate; Putrescine; P-methyltoluene; Sulfate; Urate; Spermidine; D-Ribose; Salmochelin-S4-Fe-III; Salmochelin-S4; D-Sorbitol; Shikimate; Sulfur; L-tartrate; Thymine; Trehalose; Thiosulfate; Tetradecenoate (n-C14:1); Uracil; Vanillate; D-Xylose.
Boundary reactions, cytosol, leaves the system: 4-Hydroxy-benzyl alcohol; Bis-molybdopterin guanine dinucleotide; Siroheme.